Organism: Erigeron canadensis
Source: MapMan bin assignment (PLAZA 5.0)

ATPase component (1):
ECA248G3812

Component ARP5 (1):
ECA232G2486

Component ARP8 (2):
ECA236G0787, ECA246G0903

Component IES6 (1):
ECA247G3382

Component IES2 (1):
ECA236G4065

MapMan bin: Chromatin organisation > nucleosome remodeling > INO80 chromatin remodeling complex
Identifier: 12.4.3
Parent bin: Chromatin organisation > nucleosome remodeling
Child terms with annotated genes: Chromatin organisation > nucleosome remodeling > INO80 chromatin remodeling complex > ATPase component Ino80 (1); Chromatin organisation > nucleosome remodeling > INO80 chromatin remodeling complex > component ARP5 (1); Chromatin organisation > nucleosome remodeling > INO80 chromatin remodeling complex > component ARP8 (2); Chromatin organisation > nucleosome remodeling > INO80 chromatin remodeling complex > component IES6 (1); Chromatin organisation > nucleosome remodeling > INO80 chromatin remodeling complex > component IES2 (1)
